CTP biosynthesis via de novo pathway in Peptoniphilus lacrimalis 315-B

Class: Pyrimidine metabolism. Proteins placed by automatic annotation (unreviewed entries).

Sub-pathway: UDP from UMP (UMPK route)
Step 1 of 1: UMP kinase (EC 2.7.4.22). Genes: pyrH (HMPREF0628_0706, D1VSC3)
  UMP + ATP = UDP + ADP [RHEA:24400]

Sub-pathway: CTP from UDP
Step 2 of 2: CTP synthase (glutamine hydrolyzing) (EC 6.3.4.2). Genes: pyrG (HMPREF0628_1541, D1VT03)
  UTP + L-glutamine + ATP + H2O = CTP + L-glutamate + ADP + phosphate + 2 H(+) [RHEA:26426]
  L-glutamine + H2O = L-glutamate + NH4(+) [RHEA:15889]
  UTP + NH4(+) + ATP = CTP + ADP + phosphate + 2 H(+) [RHEA:16597]
